Lipid IV(A) biosynthesis in Legionella feeleii

Class: Glycolipid biosynthesis. Proteins placed by automatic annotation (unreviewed entries).

Sub-pathway: lipid IV(A) from (3R)-3-hydroxytetradecanoyl-[acyl-carrier-protein] and UDP-N-acetyl-alpha-D-glucosamine
Step 1 of 6: acyl-[acyl-carrier-protein]--UDP-N-acetylglucosamine O-acyltransferase (EC 2.3.1.129). Genes: lpxA_2 (Lfee_2201, A0A0W0TLG5), lpxA_1 (Lfee_1827, A0A0W0TMV9)
  a (3R)-hydroxyacyl-[ACP] + UDP-N-acetyl-alpha-D-glucosamine = a UDP-3-O-[(3R)-3-hydroxyacyl]-N-acetyl-alpha-D-glucosamine + holo-[ACP] [RHEA:67812]
Step 2 of 6: UDP-3-O-acyl-N-acetylglucosamine deacetylase (EC 3.5.1.108). Genes: lpxC (Lfee_0578, A0A0W0U4K0)
  a UDP-3-O-[(3R)-3-hydroxyacyl]-N-acetyl-alpha-D-glucosamine + H2O = a UDP-3-O-[(3R)-3-hydroxyacyl]-alpha-D-glucosamine + acetate [RHEA:67816]
Step 4 of 6: UDP-2,3-diacylglucosamine diphosphatase (EC 3.6.1.54). Genes: lpxH (Lfee_3088, A0A0W0TIJ6)
  UDP-2-N,3-O-bis[(3R)-3-hydroxytetradecanoyl]-alpha-D-glucosamine + H2O = 2-N,3-O-bis[(3R)-3-hydroxytetradecanoyl]-alpha-D-glucosaminyl 1-phosphate + UMP + 2 H(+) [RHEA:25213]
Step 6 of 6: tetraacyldisaccharide 4'-kinase (EC 2.7.1.130). Genes: lpxK_1 (Lfee_0753, A0A0W0U4E8)
  a lipid A disaccharide + ATP = a lipid IVA + ADP + H(+) [RHEA:67840]
